External stimuli response > pathogen > pattern-triggered immunity (PTI) network > bacterial elicitor response > FLS2-BAK1 flagellin receptor complex > dynamically associated protein kinase (BIK1)
Secale cereale, MapMan bin assignment (PLAZA 5.0)

Identifier: 26.9.1.1.1.3
Parent bin: External stimuli response > pathogen > pattern-triggered immunity (PTI) network > bacterial elicitor response > FLS2-BAK1 flagellin receptor complex

Genes assigned to this bin (8):
GWHGASIY000265, GWHGASIY001294, GWHGASIY008161, GWHGASIY029545, GWHGASIY035472, GWHGASIY035475, GWHGASIY038551, GWHGASIY039369
